Cobalamin transport and metabolism - Anarhichas minor (spotted wolffish)
KEGG pathway amir04980
Organism: Anarhichas minor (spotted wolffish) (Eukaryotes > Animals > Fishes > other Teleostei)
The steps and any description are KEGG's general ones. This genome's genes are matched to them by orthology.
Only part of this genome's gene assignments is listed here.
Class: Organismal Systems > Digestive system

## Interactions and regulation (reference wiring, genes placed by orthology)
- Key: -> activation, -| inhibition, => induced expression, =| repressed expression, --- binding, -+- dissociation, ..> indirect effect, -/- lost interaction, ... state change.
- znf143b is linked to thap11 (relation type not given)
- Cobamide coenzyme -> mmut

## Genes
- mmut (142941806): methylmalonyl-CoA mutase [K01847; EC 5.4.99.2]
- abcd4 (142941660): ATP-binding cassette, subfamily D (ALD), member 4 [K05678; EC 7.6.2.8]
- lmbrd1 (142932624): LMBR1 domain-containing protein 1 [K14617]
- znf143b (142947771): zinc finger protein 143/76 [K20828]
- thap11 (142970117): THAP domain-containing protein 11 [K23211]
